Organism: Prevotella disiens FB035-09AN
Category: Metabolite Pathway / Metabolic
Propagated by homology from SMP0002108

## Summary
2-O-α-Mannosyl-D-glycerate (MG; also named as Alpha-Mannosylglycerate) is an organic compound that will affect the osmosis in hyperthermophilic archaea and bacteria. In E.coli, 2-O-α-mannosyl-D-glycerate PTS permease (mngA) import MG into cell, and then phosphorylate MG to 2-O-(6-phospho-α-mannosyl)-D-glycerate by phosphocarrier protein HPr. 2-O-(6-phospho-α-mannosyl)-D-glycerate is converted to glyceric acid as well as mannose 6-phosphate by alpha-mannosidase mngB. Finally, glyceric acid is catalyzed to 2-Phospho-D-glyceric acid with ATP as energy source by Glycerate kinase 2. E.coli can't use MG as osmotic stress protection, but it can use MG as a carbon source.

## Genes in the diagram
HMPREF9296_0307, HMPREF9296_1878, HMPREF9296_1606, HMPREF9296_0944

## Compounds and other labels in the diagram
2(α-D-Mannosyl)-D-glycerate; 2-O-(6-Phospho-α-mannosyl)-D-glycerate; 2-Phospho-D-glyceric acid; Adenosine diphosphate; Adenosine triphosphate; Gluconeogenesis; Glyceric acid; Hydrogen Ion; L-Malic acid; Mannose 6-phosphate; Water

Pathway: 2-O-alpha-Mannosyl-D-glycerate Degradation (SMP0487385, PW510773)